Butanoate metabolism - Arcobacter porcinus
KEGG pathway apoc00650
Organism: Arcobacter porcinus (Prokaryotes > Bacteria > Campylobacterota > Arcobacter)
Derived from the reference map by orthology, which does not show that the pathway is active here.
Class: Metabolism > Carbohydrate metabolism

Reactions
  Succinate <=> Fumarate. Quinone + Succinate <=> Hydroquinone + Fumarate (R02164, EC 1.3.5.1). Catalysed by succinate dehydrogenase flavoprotein subunit: frdA (APORC_1809); succinate dehydrogenase iron-sulfur subunit: frdB (APORC_1808); succinate dehydrogenase subunit C: frdC (APORC_1810).
  Pyruvate => (S)-2-Acetolactate. (S)-2-Acetolactate + CO2 <=> 2 Pyruvate (R00226, EC 2.2.1.6). Catalysed by acetolactate synthase I/II/III large subunit: ilvI (APORC_1098), als (APORC_2039); acetolactate synthase I/III small subunit: ilvH (APORC_1097).
  Pyruvate => Acetyl-CoA. 2 Reduced ferredoxin + Acetyl-CoA + CO2 + 2 H+ <=> 2 Oxidized ferredoxin + Pyruvate + CoA (R01196, EC 1.2.7.11). Catalysed by 2-oxoglutarate/2-oxoacid ferredoxin oxidoreductase subunit alpha: oorA (APORC_0876); 2-oxoglutarate/2-oxoacid ferredoxin oxidoreductase subunit beta: oorB (APORC_0875).
